Retrograde transport at the Trans-Golgi-Network

Organism: Mus musculus
Source: Reactome R-MMU-6811440

Inferred computationally, by protein orthology, from the curated human pathway; names of forms and residue numbers follow that pathway's proteins.

Part of: Intra-Golgi and retrograde Golgi-to-ER traffic

PMID: 9590177, 18367545, 21183348, 16936697, 19620288, 23765164, 25343031, 21421921, 19109890

Steps, following the curated links (steps without a link are placed after those that make their inputs):

Reaction 1: RIC1:RGP1 recruits RAB6:GDP to the TGN
Inputs: RIC1:RGP1 [trans-Golgi network membrane] + RAB6:GDP [cytosol]
Outputs: RAB6:GDP:RIC1:RGP1 [trans-Golgi network membrane]
Where:
  RIC1:RGP1 = complex of RGP1, RIC1
  RAB6:GDP = complex of RAB6, GDP
  RAB6 = any of RAB6A, RAB6B
  RAB6:GDP:RIC1:RGP1 = complex of RIC1:RGP1, RAB6:GDP
PMID: 17451557, 22335553, 15029241, 10865125, 15758030, 23437303, 9050864, 15483056, 23091056, 24794632, 11689439, 16571679, 10990452
Followed by: step 2

Reaction 2: RIC1:RGP1 stimulates nucleotide RAB6 nucleotide exchange
Inputs: GTP [cytosol] + RAB6:GDP:RIC1:RGP1 [trans-Golgi network membrane]
Outputs: RAB6:GTP:RIC1:RGP1 [trans-Golgi network membrane] + GDP [cytosol]
Catalysed by: RAB6:GDP:RIC1:RGP1 [trans-Golgi network membrane], guanyl-nucleotide exchange factor activity
Where:
  RAB6:GTP:RIC1:RGP1 = complex of RIC1:RGP1, RAB6:GTP
  RAB6:GTP = complex of GTP, RAB6
PMID: 15878329, 18367545, 21183348, 23091056, 19620288, 11689439, 10990452
Followed by: step 3

Reaction 3: RAB6:GTP binds the GARP and COG complexes, t-SNAREs and endosome-derived vesicles
Inputs: GARP complex [trans-Golgi network membrane] + VAMP4:early endosome-to-TGN cargo [transport vesicle] + RAB6:GTP:RIC1:RGP1 [trans-Golgi network membrane] + AcG-ARFRP1:GTP:SYS1:MyrG-ARL1:GTP:TGN Golgin dimers [trans-Golgi network membrane] + COG complex [trans-Golgi network membrane] + STX6:STX16:VTI1A [trans-Golgi network membrane]
Outputs: RAB6:GTP:RIC1:RGP1:GARP complex:COG complex:AcM-ARFRP1:GTP:SYS1:MyrG-ARL1:GTP:Golgin dimers:STX6:STX16:VTI1A:VAMP4:early endosome-to-TGN cargo [trans-Golgi network membrane]
Positive regulators: RAB43:GTP [trans-Golgi network membrane]
Where:
  GARP complex = complex of VPS54, VPS51, VPS53, VPS52
  VAMP4:early endosome-to-TGN cargo = complex of VAMP4, early endosome-to-TGN cargo
  early endosome-to-TGN cargo = any of Tgoln1
  AcG-ARFRP1:GTP:SYS1:MyrG-ARL1:GTP:TGN Golgin dimers = complex of AcM-ARFRP1:GTP:SYS1:MyrG-ARL1:GTP, TGN Golgin dimers
  AcM-ARFRP1:GTP:SYS1:MyrG-ARL1:GTP = complex of AcM-ARFRP1:GTP:SYS1, MyrG-ARL1:GTP
  AcM-ARFRP1:GTP:SYS1 = complex of SYS1, AcM-ARFRP1:GTP
  AcM-ARFRP1:GTP = complex of AcM-ARFRP1 (Arfrp1), GTP
  AcM-ARFRP1 (Arfrp1): with N-acetyl-L-methionine at 1
  MyrG-ARL1:GTP = complex of MyrG-ARL1 (Arl1), GTP
  MyrG-ARL1 (Arl1): with N-myristoylglycine at 2
  TGN Golgin dimers = any of GOLGA4 dimer, GOLGA1 dimer, GCC2 dimer, GCC1 dimer, TMF1 dimer
  GOLGA4 dimer = complex of 2 GOLGA4
  GOLGA1 dimer = complex of 2 GOLGA1
  GCC2 dimer = complex of 2 GCC2
  GCC1 dimer = complex of 2 GCC1
  TMF1 dimer = complex of 2 TMF1
  COG complex = complex of COG4, COG7, COG6, COG1, COG2, COG8, COG5, COG3
  STX6:STX16:VTI1A = complex of STX6, STX16, VTI1A
  RAB6:GTP:RIC1:RGP1:GARP complex:COG complex:AcM-ARFRP1:GTP:SYS1:MyrG-ARL1:GTP:Golgin dimers:STX6:STX16:VTI1A:VAMP4:early endosome-to-TGN cargo = complex of STX6, GARP complex, VTI1A, RAB6:GTP:RIC1:RGP1, AcG-ARFRP1:GTP:SYS1:MyrG-ARL1:GTP:TGN Golgin dimers, STX16, COG complex, VAMP4:early endosome-to-TGN cargo
  RAB43:GTP = complex of RAB43, GTP
PMID: 15878329, 17488291, 18367545, 17562788, 15870108, 17684057, 11839770, 18195106, 10637310, 21807881, 15654769, 16885419, 21183348, 20685960, 15269279, 22581368, 18946081, 23091056, 19620288, 12377769, 21436057, 21421921, 18256213
Followed by: step 4

Reaction 4: Fusion of early-endosome derived vesicles at the TGN
Inputs: RAB6:GTP:RIC1:RGP1:GARP complex:COG complex:AcM-ARFRP1:GTP:SYS1:MyrG-ARL1:GTP:Golgin dimers:STX6:STX16:VTI1A:VAMP4:early endosome-to-TGN cargo [trans-Golgi network membrane]
Outputs: GARP complex [trans-Golgi network membrane] + RIC1:RGP1 [trans-Golgi network membrane] + AcG-ARFRP1:GTP:SYS1:MyrG-ARL1:GTP:TGN Golgin dimers [trans-Golgi network membrane] + RAB6:GDP [cytosol] + STX6:STX16:VTI1A:VAMP4 [trans-Golgi network membrane] + COG complex [trans-Golgi network membrane] + early endosome-to-TGN cargo [trans-Golgi network membrane]
Where:
  STX6:STX16:VTI1A:VAMP4 = complex of STX6, VTI1A, STX16, VAMP4
PMID: 21421921
Followed by: step 5

Reaction 5: cis-SNARE binds SNAPs and NSF hexamer at the TGN
Inputs: NSF hexamer [cytosol] + 3 SNAPs [cytosol] + STX6:STX16:VTI1A:VAMP4 [trans-Golgi network membrane]
Outputs: STX6:STX16:VTI1A:VAMP4:NSF hexamer:3xSNAPs [trans-Golgi network membrane]
Where:
  NSF hexamer = complex of 6 NSF
  SNAPs = any of NAPA, NAPB, NAPG
  STX6:STX16:VTI1A:VAMP4:NSF hexamer:3xSNAPs = complex of NSF hexamer, 3 SNAPs, STX6:STX16:VTI1A:VAMP4
PMID: 19164740, 16912714, 8221884, 8620540
Followed by: step 6

Reaction 6: NSF-dependent ATP hydrolysis disassembles the cis-SNARE at the TGN
Inputs: STX6:STX16:VTI1A:VAMP4:NSF hexamer:3xSNAPs [trans-Golgi network membrane] + ATP [cytosol]
Outputs: STX6 [trans-Golgi network membrane] + NSF hexamer [cytosol] + VTI1A [trans-Golgi network membrane] + ADP [cytosol] + STX16 [trans-Golgi network membrane] + 3 SNAPs [cytosol] + VAMP4 [trans-Golgi network membrane]
Catalysed by: STX6:STX16:VTI1A:VAMP4:NSF hexamer:3xSNAPs [trans-Golgi network membrane], ATP hydrolysis activity (EC 3.6.1.3)
PMID: 10559959, 12070132, 21689688, 15037235, 10445031, 19164740, 9177194, 8620540

Reaction 7: SYS1 binds AcM-ARFRP1
Inputs: AcM-ARFRP1:GTP [cytosol] + SYS1 [trans-Golgi network membrane]
Outputs: AcM-ARFRP1:GTP:SYS1 [trans-Golgi network membrane]
PMID: 15077114, 16936697, 21436057, 15077113, 16129887
Followed by: step 8

Reaction 8: ARFRP1 recruits ARL1 to the TGN
Inputs: MyrG-ARL1:GTP [cytosol] + AcM-ARFRP1:GTP:SYS1 [trans-Golgi network membrane]
Outputs: AcM-ARFRP1:GTP:SYS1:MyrG-ARL1:GTP [trans-Golgi network membrane]
PMID: 16042553, 15077114, 16936697, 12620188, 15077113, 14580338
Followed by: step 9

Reaction 9: ARL1 recruits TGN Golgin homodimers
Inputs: AcM-ARFRP1:GTP:SYS1:MyrG-ARL1:GTP [trans-Golgi network membrane] + TGN Golgin dimers [cytosol]
Outputs: AcG-ARFRP1:GTP:SYS1:MyrG-ARL1:GTP:TGN Golgin dimers [trans-Golgi network membrane]
PMID: 17488291, 12620189, 15870108, 10209123, 17698061, 15128430, 14580338, 18195106, 15654769, 16885419, 15269279, 18946081, 21436057, 12620188, 14718928, 21421921, 11303027, 18243103, 8636227

Reaction 10: Fusion of late-endosome derived vesicles at the TGN
Inputs: RAB9:GTP:p-RABEPK:VAMP3:STX16:STX10:VTI1A:GARP complex:GCC2 dimer:late-endosome-to-TGN cargo [trans-Golgi network membrane]
Outputs: STX10:STX16:VTI1A:VAMP3 [trans-Golgi network membrane] + GARP complex [trans-Golgi network membrane] + RAB9:GDP [cytosol] + late-endosome-to-TGN cargo [trans-Golgi network membrane] + RABEPK [cytosol] + GCC2 dimer [cytosol]
Where:
  RAB9:GTP:p-RABEPK:VAMP3:STX16:STX10:VTI1A:GARP complex:GCC2 dimer:late-endosome-to-TGN cargo = complex of GARP complex, late-endosome-to-TGN cargo, STX10:STX16:VTI1A, VAMP3, RAB9:GTP, GCC2 dimer, phospho-Rabepk
  late-endosome-to-TGN cargo = any of IGF2R, M6PR dimer
  M6PR dimer = complex of 2 M6PR
  STX10:STX16:VTI1A = complex of Ghost homologue of STX10, VTI1A, STX16
  RAB9:GTP = complex of RAB9, GTP
  RAB9 = any of RAB9A, RAB9B
  phospho-Rabepk: with O-phospho-L-serine
  STX10:STX16:VTI1A:VAMP3 = complex of Ghost homologue of STX10, VTI1A, VAMP3, STX16
  RAB9:GDP = complex of RAB9, GDP
PMID: 21421921
Followed by: step 11

Reaction 11: SNAPs and NSF hexamer bind cis-SNARE at the TGN
Inputs: STX10:STX16:VTI1A:VAMP3 [trans-Golgi network membrane] + NSF hexamer [cytosol] + 3 SNAPs [cytosol]
Outputs: STX10:STX16:VTI1A:VAMP3:NSF hexamer:SNAPs [trans-Golgi network membrane]
Where:
  STX10:STX16:VTI1A:VAMP3:NSF hexamer:SNAPs = complex of STX10:STX16:VTI1A:VAMP3, NSF hexamer, 3 SNAPs
PMID: 19164740, 16912714, 8221884, 8620540

Reaction 12: RAB43:GTP binds USP8NL
Inputs: RAB43:GTP [trans-Golgi network membrane] + USP6NL [cytosol]
Outputs: RAB43:GTP:USP6NL [trans-Golgi network membrane]
Where:
  RAB43:GTP:USP6NL = complex of USP6NL, RAB43:GTP
PMID: 17562788, 17684057, 21421921, 18664496
Followed by: step 13

Reaction 13: RAB43 hydrolyses GTP
Inputs: RAB43:GTP:USP6NL
Outputs: RAB43:GDP:USP6NL
Location: trans-Golgi network membrane
Catalysed by: RAB43:GTP:USP6NL, GTPase activity (EC 3.6.5.-)
Where:
  RAB43:GDP:USP6NL = complex of RAB43:GDP, USP6NL
  RAB43:GDP = complex of RAB43, GDP
PMID: 17562788, 17684057, 21421921

Reaction 14: RAB9 binds RHOBTB3, bringing late endosome-derived vesicles to the TGN
Inputs: RHOBTB3:ATP [trans-Golgi network membrane] + RAB9:GTP:PLIN3:p-RABEPK:late-endosome-to-TGN cargo:VAMP3 [transport vesicle]
Outputs: RAB9:GTP:PLIN3:p-RABEPK:late-endosome-to-TGN cargo:VAMP3:RHOBTB3:ATP [transport vesicle]
Where:
  RHOBTB3:ATP = complex of Rhobtb3, ATP
  RAB9:GTP:PLIN3:p-RABEPK:late-endosome-to-TGN cargo:VAMP3 = complex of VAMP3, PLIN3, late-endosome-to-TGN cargo, phospho-Rabepk, RAB9:GTP
  RAB9:GTP:PLIN3:p-RABEPK:late-endosome-to-TGN cargo:VAMP3:RHOBTB3:ATP = complex of RHOBTB3:ATP, RAB9:GTP:PLIN3:p-RABEPK:late-endosome-to-TGN cargo:VAMP3
PMID: 9590177, 9230071, 8440258, 16885419, 7909812, 11827983, 18195106, 21421921, 19490898, 11359012
Followed by: step 15

Reaction 15: ATP hydrolysis by RHOBTB3 promotes PLIN3 dissociation
Inputs: RAB9:GTP:PLIN3:p-RABEPK:late-endosome-to-TGN cargo:VAMP3:RHOBTB3:ATP [transport vesicle]
Outputs: RAB9:GTP:p-RABEPK:VAMP3:late endosome-to-TGN cargo [transport vesicle] + RHOBTB3:ADP [trans-Golgi network membrane] + PLIN3 [cytosol]
Catalysed by: RAB9:GTP:PLIN3:p-RABEPK:late-endosome-to-TGN cargo:VAMP3:RHOBTB3:ATP [transport vesicle], ATP hydrolysis activity (active unit: Rhobtb3) (EC 3.6.1.3)
Where:
  RAB9:GTP:p-RABEPK:VAMP3:late endosome-to-TGN cargo = complex of VAMP3, late-endosome-to-TGN cargo, phospho-Rabepk, RAB9:GTP
  RHOBTB3:ADP = complex of Rhobtb3, ADP
PMID: 21421921, 19490898

Reaction 16: ARL1:GTP binds ARFIP2
Inputs: MyrG-ARL1:GTP + ARFIP2
Outputs: ARFIP2:MyrG-ARL1:GTP
Location: cytosol
Where:
  ARFIP2:MyrG-ARL1:GTP = complex of MyrG-ARL1:GTP, ARFIP2
PMID: 11346801, 8670882, 11303027

Reaction 17: ARL1:GTP binds SCOC
Inputs: MyrG-ARL1:GTP + SCOC
Outputs: SCOC:MyrG-ARL1:GTP
Location: cytosol
Where:
  SCOC:MyrG-ARL1:GTP = complex of MyrG-ARL1:GTP, SCOC
PMID: 22354037, 22717455, 11303027

Genes (45): Arfip2, Arfrp1, Arl1, Cog1, Cog2, Cog3, Cog4, Cog5, Cog6, Cog7, Cog8, Gcc1, Gcc2, Golga1, Golga4, Igf2r, M6pr, Napa, Napb, Napg, Nsf, Plin3, Rab43, Rab6a, Rab6b, Rab9, Rab9b, Rabepk, Rgp1, Rhobtb3, Ric1, Scoc, Stx16, Stx6, Sys1, Tgoln1, Tmf1, Usp6nl, Vamp3, Vamp4, Vps51, Vps52, Vps53, Vps54, Vti1a